# RNA processing > mRNA silencing > miRNA pathway

Organism: Ceratophyllum demersum
Source: MapMan bin assignment (PLAZA 5.0)

RNA processing > mRNA silencing > miRNA pathway > DCL1-HYL1 miRNA biogenesis complex (6):
CDE02G4373, CDE04G3475, CDE08G0099, CDE02G1665, CDE04G0610, CDE02G2326

RNA processing > mRNA silencing > miRNA pathway > pri-miRNA-DCL1 association factor (DAWDLE) (2):
CDE05G0897, CDE02G2943

RNA processing > mRNA silencing > miRNA pathway > pri-miRNA recruitment factor (STV1) (3):
CDE07G0580, CDE11G0001, CDE02G2509

RNA processing > mRNA silencing > miRNA pathway > HYL1-interacting scaffold factor (CARP9) (2):
CDE10G0270, CDE10G0876

RNA processing > mRNA silencing > miRNA pathway > miRNA nuclear export factor (HASTY) (1):
CDE01G0361

RNA processing > mRNA silencing > miRNA pathway > miRNA nuclease (SDN1) (1):
- CDE10G0659

RNA processing > mRNA silencing > miRNA pathway > miRNA recruiting factor (AGO1/AGO10) (2):
CDE06G1757, CDE02G4676

RNA processing > mRNA silencing > miRNA pathway > AGO1-regulatory protein (SQN) (2):
CDE10G0111, CDE10G1243

RNA processing > mRNA silencing > miRNA pathway > miRNA uridylation and cytidylation (2):
- CDE02G1061
- CDE02G0581

Identifier: 16.9.2
Parent bin: RNA processing > mRNA silencing
Child terms with annotated genes: RNA processing > mRNA silencing > miRNA pathway > DCL1-HYL1 miRNA biogenesis complex (6); RNA processing > mRNA silencing > miRNA pathway > pri-miRNA-DCL1 association factor (DAWDLE) (2); RNA processing > mRNA silencing > miRNA pathway > pri-miRNA recruitment factor (STV1) (3); RNA processing > mRNA silencing > miRNA pathway > HYL1-interacting scaffold factor (CARP9) (2); RNA processing > mRNA silencing > miRNA pathway > miRNA nuclear export factor (HASTY) (1); RNA processing > mRNA silencing > miRNA pathway > miRNA nuclease (SDN1) (1); RNA processing > mRNA silencing > miRNA pathway > miRNA recruiting factor (AGO1/AGO10) (2); RNA processing > mRNA silencing > miRNA pathway > AGO1-regulatory protein (SQN) (2); RNA processing > mRNA silencing > miRNA pathway > miRNA uridylation and cytidylation (2)
